# Cell cycle organisation > cell cycle control > cyclin-dependent regulation > cyclin-dependent protein kinase complex > catalytic component CDKF

Organism: Spirodela polyrhiza
Source: MapMan bin assignment (PLAZA 5.0)

Genes assigned to this bin (1):
- Spipo26G0003400

Identifier: 13.1.1.2.6
Parent bin: Cell cycle organisation > cell cycle control > cyclin-dependent regulation > cyclin-dependent protein kinase complex
